Glycolysis in Thermobrachium celere DSM 8682

Class: Carbohydrate degradation. Proteins placed by automatic annotation (unreviewed entries).

Sub-pathway: D-glyceraldehyde 3-phosphate and glycerone phosphate from D-glucose
Step 2 of 4: glucose-6-phosphate isomerase (EC 5.3.1.9). Genes: pgi (TCEL_00792, R7RUT9)
  alpha-D-glucose 6-phosphate = beta-D-fructose 6-phosphate [RHEA:11816]
Step 3 of 4: 6-phosphofructokinase (EC 2.7.1.11). Genes: pfkA (TCEL_00490, R7RQU6), pfkA (TCEL_02267, R7RT26)
  beta-D-fructose 6-phosphate + ATP = beta-D-fructose 1,6-bisphosphate + ADP + H(+) [RHEA:16109]

Sub-pathway: D-glyceraldehyde 3-phosphate from glycerone phosphate
Step 1 of 1: triose-phosphate isomerase (EC 5.3.1.1). Genes: tpiA (TCEL_00700, R7RRI2)
  D-glyceraldehyde 3-phosphate = dihydroxyacetone phosphate [RHEA:18585]

Sub-pathway: pyruvate from D-glyceraldehyde 3-phosphate
Step 2 of 5: phosphoglycerate kinase (EC 2.7.2.3). Genes: pgk (TCEL_00701, R7RTT5)
  (2R)-3-phosphoglycerate + ATP = (2R)-3-phospho-glyceroyl phosphate + ADP [RHEA:14801]
Step 3 of 5: phosphoglycerate mutase (2,3-diphosphoglycerate-dependent) (EC 5.4.2.11); phosphoglycerate mutase (2,3-diphosphoglycerate-independent) (EC 5.4.2.12). Genes: gpmI (TCEL_00699, R7RTN7)
  (2R)-2-phosphoglycerate = (2R)-3-phosphoglycerate [RHEA:15901]
Step 4 of 5: phosphopyruvate hydratase (EC 4.2.1.11). Genes: eno (TCEL_00698, R7RR33)
  (2R)-2-phosphoglycerate = phosphoenolpyruvate + H2O [RHEA:10164]
Step 5 of 5: pyruvate kinase (EC 2.7.1.40). Genes: TCEL_00489 (R7RT31)
  pyruvate + ATP = phosphoenolpyruvate + ADP + H(+) [RHEA:18157]
